A KEGG organism pathway
Organism: Rousettus aegyptiacus (Egyptian rousette) (Eukaryotes > Animals > Mammals > Chiroptera)
Derived from the reference map by orthology, which does not show that the pathway is active here.

[Interactions and regulation (reference wiring, genes placed by orthology)]
The complex of WASF1 + ABI2 + BRK1 + NCKAP1/NCKAP1L + CYFIP1/CYFIP2 activates ARPC5L group (ARPC5L, ARPC5, ARPC4, ARPC3, ARPC1B, ARPC1A, ACTR3, ACTR3B, ACTR2, ARPC2).
ARPC5L group activates ACTB/ACTG1.
WNT16 group (WNT16, WNT4, WNT1, WNT2B, WNT2, WNT3, WNT3A, WNT5B, WNT5A, WNT6, WNT7A, WNT7B, WNT8B, WNT8A, WNT10B, WNT10A, WNT11, WNT9B, WNT9A) activates the complex of LRP5/LRP6 + FZD10 group (FZD10, FZD9, FZD2, FZD8, FZD5, FZD3, FZD1, FZD7, FZD4, FZD6).
The complex of LRP5/LRP6 + FZD10 group activates DVL3/DVL2/DVL1.
DVL3/DVL2/DVL1 inhibits the complex of GSK3B + AXIN1/AXIN2 + APC2/APC.
CDH2 group (CDH2, CDH3, CDH4, CDH5, CDH7, CDH8, CDH10, CDH11, CDH12, CDH13, CDH15, CDH16, CDH17, CDH18, CDH20, CDH19, CDH23, CDH22, CDH1) dissociates from CTNND1/CTNND2 and CTNNB1.
CTNND1/CTNND2 activates VAV2/VAV1/VAV3.
CTNND1/CTNND2 inhibits RHOA.
VAV2/VAV1/VAV3 activates CDC42 and RAC1/RAC2/RAC3.
RHOA activates ROCK1/ROCK2.
ROCK1/ROCK2 indirectly activates CHUK/IKBKB/IKBKG.
CHUK/IKBKB/IKBKG phosphorylates NFKBIA.
NFKBIA dissociates from the complex of NFKB1 + RELA.
CTNNB1 indirectly activates CTNNB1.
CTNNB1 dissociates from CTNNA2/CTNNA3/CTNNA1.
CTNNB1 activates the complex of LEF1 group (LEF1, TCF7, TCF7L2, TCF7L1) + EP300 group (EP300, CREBBP, 107505594 [EP300], 107508087 [EP300]).
CTNNA2/CTNNA3/CTNNA1 inhibits CHUK/IKBKB/IKBKG.
GSK3B inhibits CTNNB1 by phosphorylation.
The complex of 118605247 [PCDHA] + PCDHB8 group (PCDHB8, 107499708 [PCDHB], 118605279 [PCDHB], 118605588 [PCDHB]) + 107499682 [PCDHGB] inhibits PTK2B and PTK2.
PTK2B inhibits RAC1/RAC2/RAC3.
PTK2B inhibits GSK3B by phosphorylation.
RAC1/RAC2/RAC3 activates WASF1.
107499682 [PCDHGB] inhibits CTNNB1.
AXIN1/AXIN2 activates the complex of GSK3B + APC2/APC + CSNK1A1.
PPP1R1B inhibits PPP1CA/PPP1CB/PPP1CC.
CDH2 group binds CTNNB1, JUP and CTNND1/CTNND2.
CDH2 group activates EGFR/ERBB2, FGFR1, MET, FLT4/KDR, IGF1R and PDGFRA/PDGFRB.
CTNND1/CTNND2 activates ARHGAP35.
ARHGAP35 inhibits RHOA.
JUP binds CTNNA2/CTNNA3/CTNNA1.
CTNNA2/CTNNA3/CTNNA1 binds AJUBA group (AJUBA, LIMD1, WTIP, 107509051 [AJUBA]), ACTB/ACTG1 and FMN1 group (FMN1, AFDN, LIMA1, TJP1, VCL, ACTN1, ACTN4).
CTNNA2/CTNNA3/CTNNA1 activates the complex of WWC1 + NF2.
AJUBA group indirectly activates the complex of TEAD3 group (TEAD3, TEAD2, TEAD4, TEAD1) + YAP1/WWTR1.
AJUBA group inhibits the complex of LATS2/LATS1 + MOB1A/MOB1B.
The complex of LATS2/LATS1 + MOB1A/MOB1B inhibits the complex of TEAD3 group + YAP1/WWTR1 by phosphorylation.
FMN1 group binds ACTB/ACTG1.
CTNNB1 binds CTNNA2/CTNNA3/CTNNA1.
WWC1 activates the complex of LATS2/LATS1 + MOB1A/MOB1B.
NF2 activates the complex of SAV1 + STK3.
The complex of SAV1 + STK3 activates LATS2/LATS1 by phosphorylation.
PCDH1 group (PCDH1, PCDH9, PCDH11X, PCDH20, PCDH7) inhibits PPP1CA/PPP1CB/PPP1CC and CTNNB1.
PCDH12 group (PCDH12, PCDH19, PCDH17, PCDH10, PCDH18, PCDH8) indirectly activates the complex of GSK3B + APC2/APC + CSNK1A1.
PCDH12 group activates TAOK1/TAOK3/TAOK2.
PCDH12 group binds CDH2/CDH11.
TAOK1/TAOK3/TAOK2 activates MAP2K3 by phosphorylation.
MAP2K3 activates MAPK14 group (MAPK14, MAPK13, MAPK12, MAPK11) by phosphorylation.
MAPK14 group activates the complex of CDH2 + PCDH12 group + TAOK1/TAOK3/TAOK2.
EGFR/ERBB2 indirectly activates RRAS2 group (RRAS2, MRAS, HRAS, KRAS, NRAS, RRAS).
RRAS2 group activates RAF1.
RAF1 activates MAP2K1/MAP2K2 by phosphorylation.
MAP2K1/MAP2K2 activates MAPK1/MAPK3 by phosphorylation.
PCDH12 group binds CDH2 and the complex of WASF1 + ABI2 + BRK1 + NCKAP1/NCKAP1L + CYFIP1/CYFIP2.
The complex of WASF1 + ABI2 + BRK1 + NCKAP1/NCKAP1L + CYFIP1/CYFIP2 activates ARPC5L group.
ACTB/ACTG1 indirectly activates CDH2 and GABRR2 group (GABRR2, GABRR1, GABRR3, GABRA2, GABRA5, GABRA4, GABRA3, GABRA1, GABRA6, GABRB3, GABRB1, GABRB2, GABRD, GABRE, GABRG1, GABRG3, GABRG2, GABRP, GABRQ).
PCDH12 group binds GABRR2 group.
DSG1 binds ERBIN.
ERBIN inhibits SHOC2.
SHOC2 activates RRAS2 group.
DSG3 binds PKP1.
PKP1 inhibits the complex of YWHAQ group (YWHAQ, YWHAZ, YWHAB, YWHAE, YWHAH, YWHAG) + YAP1/WWTR1.
PKP2 indirectly activates YAP1/WWTR1.
PCDH15 binds CDH23.
CDH23 binds USH1C/USH1G.
USH1C/USH1G binds MYO1H group (MYO1H, MYO1E, MYO1C, MYO1G, MYO1B, MYO1D, MYO1F, MYO1A, MYO7A).
CDH23 binds PCDH15.
PCDH15 binds the complex of LHFPL2 group (LHFPL2, LHFPL5, LHFPL4, LHFPL1, LHFPL6, LHFPL3) + TMIE + TMC4 group (TMC4, TMC3, TMC8, TMC6, TMC1, TMC2, TMC7, TMC5) + CIB2.
WNT16 group activates the complex of LRP5/LRP6 + FZD10 group.
The complex of LRP5/LRP6 + FZD10 group indirectly activates CTNNB1.
CTNNB1 activates the complex of LEF1 group + EP300 group.
The complex of DSG4 group (DSG4, DSG1, DSG2, DSG3) + DSC1/DSC2/DSC3 binds the complex of PKP3/PKP1/PKP2 + DSP + JUP.
The complex of DSG4 group + DSC1/DSC2/DSC3 indirectly activates GJA1 and SCN3B group (SCN3B, SCN1B, SCN2B, SCN4B, SCN5A).
The complex of PKP3/PKP1/PKP2 + DSP + JUP binds KRT18 group (KRT18, KRT23, KRT28, KRT10, KRT12, KRT40, KRT20, KRT38, KRT19, KRT24, KRT25, KRT26, KRT33A, KRT32, KRT36, KRT35, KRT16, KRT17, KRT82, KRT84, KRT5, KRT74, KRT72, KRT2, KRT1, KRT77, KRT3, KRT4, KRT80, KRT7, KRT6A, KRT73, KRT79, KRT78, KRT8, DES, VIM, 107513759 [KRT1], 107513760 [KRT1], 107513792 [KRT1], 107513794 [KRT1], 107513795 [KRT1], 107513871 [KRT1], 107513873 [KRT1], 107513874 [KRT1], 107513875 [KRT1], 107513879 [KRT1], 107509772 [KRT2], 107509773 [KRT2], 107509779 [KRT2], 107509780 [KRT2], 107509783 [KRT2], 107509791 [KRT2], 107509826 [KRT2], 107509827 [KRT2], 107509831 [KRT2], 107509832 [KRT2]).
JUP inhibits CTNNB1.
DCHS1/DCHS2 binds FAT4.
FAT4 binds AMOTL2/AMOTL1, the complex of MPDZ + PALS1 and ATN1/RERE.
CELSR3/CELSR2/CELSR1 binds the complex of CELSR3/CELSR2/CELSR1 + VANGL1/VANGL2.
FAT2/FAT1/FAT3 binds ATN1/RERE, ABI2 group (ABI2, NCKAP1, NCKAP1L, CYFIP1, CYFIP2, BRK1, WASF1) and EVL group (EVL, ENAH, VASP, 107517100 [ENAH]).
VANGL1/VANGL2 activates PRICKLE1 group (PRICKLE1, PRICKLE4, PRICKLE2, PRICKLE3).
WNT5B/WNT5A/WNT11 activates the complex of CELSR3/CELSR2/CELSR1 + FZD10 group.
The complex of CELSR3/CELSR2/CELSR1 + FZD10 group activates the complex of DVL3/DVL2/DVL1 + ANKRD6.
The complex of DVL3/DVL2/DVL1 + ANKRD6 activates DAAM2/DAAM1.
The complex of DVL3/DVL2/DVL1 + ANKRD6 indirectly activates RAC1/RAC2/RAC3.
DAAM2/DAAM1 dissociates from RHOA.
RHOA indirectly activates MAPK8/MAPK9/MAPK10.
RAC1/RAC2/RAC3 indirectly activates MAPK8/MAPK9/MAPK10.

[Genes]
WNT2B (107499803): protein Wnt-2b isoform X2 [K00182]
WNT2 (107505364): protein Wnt-2 isoform X4 [K00182]
WNT3 (107508173): proto-oncogene Wnt-3 [K00312]
WNT3A (107509667): protein Wnt-3a [K00312]
WNT4 (107513057): protein Wnt-4 isoform X1 [K00408]
WNT5B (107500582): protein Wnt-5b isoform X2 [K00444]
WNT5A (107503411): protein Wnt-5a [K00444]
WNT6 (107516780): protein Wnt-6 isoform X1 [K00445]
WNT7A (107502411): protein Wnt-7a [K00572]
WNT7B (107505517): protein Wnt-7b isoform X1 [K00572]
WNT8B (107499773): protein Wnt-8b [K00714]
WNT8A (107518710): protein Wnt-8a [K00714]
WNT9B (107508172): protein Wnt-9b [K01064]
WNT9A (107509675): protein Wnt-9a [K01064]
WNT10B (107514289): protein Wnt-10b [K01357]
WNT10A (107516694): protein Wnt-10a [K01357]
WNT11 (107519202): protein Wnt-11 [K01384]
WNT16 (107500238): protein Wnt-16 [K01558]
APC2 (107500934): adenomatous polyposis coli protein 2 isoform X1 [K02085]
APC (107512008): adenomatous polyposis coli protein isoform X1 [K02085]
CTNNB1 (107519993): catenin beta-1 [K02105]
AXIN1 (107506131): axin-1 isoform X1 [K02157]
FZD2 (107508108): frizzled-2 [K02235]
FZD3 (107510778): frizzled-3 isoform X1 [K02329]
DVL3 (107507013): segment polarity protein dishevelled homolog DVL-3 isoform X3 [K02353]
DVL2 (107509513): segment polarity protein dishevelled homolog DVL-2 isoform X1 [K02353]
DVL1 (107510646): segment polarity protein dishevelled homolog DVL-1 isoform X1 [K02353]
FZD4 (107518567): frizzled-4 [K02354]
FZD8 (107505121): frizzled-8 [K02375]
FZD5 (107505167): frizzled-5 [K02375]
FZD6 (107512212): frizzled-6 isoform X2 [K02376]
FZD1 (107500880): frizzled-1 [K02432]
FZD7 (107519374): frizzled-7 [K02432]
NFKB1 (107517900): nuclear factor NF-kappa-B p105 subunit isoform X1 [K02580]
TCF7 (107506797): transcription factor 7 isoform X1 [K02620]
HRAS (107507127): GTPase HRas isoform X1 [K02833]
FZD10 (107511534): frizzled-10 [K02842]
FZD9 (107511767): frizzled-9 [K02842]
LRP5 (107503467): low-density lipoprotein receptor-related protein 5 isoform X1 [K03068]
LRP6 (107516546): low-density lipoprotein receptor-related protein 6 isoform X1 [K03068]
GSK3B (107517741): glycogen synthase kinase-3 beta isoform X1 [K03083; EC 2.7.11.26]
WNT1 (107514294): proto-oncogene Wnt-1 [K03209]
EGFR (107498193): epidermal growth factor receptor isoform X1 [K04361; EC 2.7.10.1]
FGFR1 (107515961): fibroblast growth factor receptor 1 isoform X1 [K04362; EC 2.7.10.1]
PDGFRA (107499793): platelet-derived growth factor receptor alpha isoform X1 [K04363; EC 2.7.10.1]
RAF1 (107519729): RAF proto-oncogene serine/threonine-protein kinase isoform X1 [K04366; EC 2.7.11.1]
MAP2K1 (107508942): dual specificity mitogen-activated protein kinase kinase 1 isoform X1 [K04368; EC 2.7.12.2]
MAP2K2 (107510634): dual specificity mitogen-activated protein kinase kinase 2 isoform X1 [K04369; EC 2.7.12.2]
MAPK1 (107497830): mitogen-activated protein kinase 1 [K04371; EC 2.7.11.24]
MAPK3 (107515836): mitogen-activated protein kinase 3 isoform X1 [K04371; EC 2.7.11.24]
AXIN2 (107510301): axin-2 isoform X1 [K04385]
RAC1 (107515925): ras-related C3 botulinum toxin substrate 1 isoform X2 [K04392]
CDC42 (107513058): cell division control protein 42 homolog isoform X1 [K04393]
STK3 (107517276): serine/threonine-protein kinase 3 isoform X1 [K04412]
TAOK1 (107507760): LOW QUALITY PROTEIN: serine/threonine-protein kinase TAO1 [K04429; EC 2.7.11.1]
TAOK3 (107513168): serine/threonine-protein kinase TAO3 [K04429; EC 2.7.11.1]
TAOK2 (107515843): serine/threonine-protein kinase TAO2 isoform X1 [K04429; EC 2.7.11.1]
MAP2K3 (107506757): dual specificity mitogen-activated protein kinase kinase 3 [K04432; EC 2.7.12.2]
MAPK8 (107509910): mitogen-activated protein kinase 8 isoform X1 [K04440; EC 2.7.11.24]
MAPK9 (107512328): mitogen-activated protein kinase 9 isoform X1 [K04440; EC 2.7.11.24]
MAPK10 (107515392): mitogen-activated protein kinase 10 isoform X1 [K04440; EC 2.7.11.24]
MAPK14 (107497883): mitogen-activated protein kinase 14 isoform X1 [K04441; EC 2.7.11.24]
MAPK13 (107497895): mitogen-activated protein kinase 13 [K04441; EC 2.7.11.24]
MAPK12 (107500264): mitogen-activated protein kinase 12 isoform X1 [K04441; EC 2.7.11.24]
MAPK11 (107500274): mitogen-activated protein kinase 11 isoform X4 [K04441; EC 2.7.11.24]
CHUK (107499756): inhibitor of nuclear factor kappa-B kinase subunit alpha isoform X1 [K04467; EC 2.7.11.10]
TCF7L1 (107506285): transcription factor 7-like 1 [K04490]
TCF7L2 (107511705): transcription factor 7-like 2 isoform X1 [K04491]
LEF1 (107511497): lymphoid enhancer-binding factor 1 isoform X1 [K04492]
107505594: LOW QUALITY PROTEIN: histone acetyltransferase p300-like [K04498; EC 2.3.1.48]
107508087: LOW QUALITY PROTEIN: histone acetyltransferase p300-like [K04498; EC 2.3.1.48]
EP300 (107519708): histone acetyltransferase p300 [K04498; EC 2.3.1.48]
CREBBP (107521673): CREB-binding protein [K04498; EC 2.3.1.48]
PSEN1 (107505017): presenilin-1 [K04505; EC 3.4.23.-]
VANGL1 (107499821): vang-like protein 1 isoform X1 [K04510]
VANGL2 (107508051): vang-like protein 2 [K04510]
PRICKLE1 (107499414): prickle-like protein 1 [K04511]
PRICKLE4 (107501935): prickle-like protein 4 isoform X1 [K04511]
PRICKLE2 (107513475): prickle-like protein 2 isoform X1 [K04511]
PRICKLE3 (107515004): prickle planar cell polarity protein 3 isoform X2 [K04511]
DAAM2 (107515460): disheveled-associated activator of morphogenesis 2 isoform X1 [K04512]
DAAM1 (107519570): disheveled-associated activator of morphogenesis 1 isoform X1 [K04512]
RHOA (107513350): transforming protein RhoA [K04513]
ROCK1 (107520580): rho-associated protein kinase 1 isoform X1 [K04514; EC 2.7.11.39]
PSEN2 (107517103): presenilin-2 isoform X2 [K04522; EC 3.4.23.-]
CELSR1 (107500975): cadherin EGF LAG seven-pass G-type receptor 1 [K04600]
CELSR2 (107516153): cadherin EGF LAG seven-pass G-type receptor 2 [K04601]
CELSR3 (107513321): cadherin EGF LAG seven-pass G-type receptor 3 [K04602]
NFKBIA (107514416): NF-kappa-B inhibitor alpha [K04734]
RELA (107497522): transcription factor p65 [K04735]
SCN5A (107499591): sodium channel protein type 5 subunit alpha [K04838]
SCN1B (107504253): sodium channel subunit beta-1 [K04845]
SCN2B (107516101): sodium channel subunit beta-2 isoform X1 [K04846]
SCN3B (107497075): sodium channel subunit beta-3 [K04847]
SCN4B (107516119): sodium channel subunit beta-4 [K04848]
ERBB2 (107520699): receptor tyrosine-protein kinase erbB-2 isoform X1 [K05083; EC 2.7.10.1]
IGF1R (107509347): insulin-like growth factor 1 receptor isoform X1 [K05087; EC 2.7.10.1]
PDGFRB (107497163): platelet-derived growth factor receptor beta [K05089; EC 2.7.10.1]
FLT4 (107512332): vascular endothelial growth factor receptor 3 isoform X1 [K05097; EC 2.7.10.1]
KDR (107520899): vascular endothelial growth factor receptor 2 [K05098; EC 2.7.10.1]
MET (107497465): hepatocyte growth factor receptor isoform X1 [K05099; EC 2.7.10.1]
RYK (107508440): tyrosine-protein kinase RYK isoform X2 [K05128; EC 2.7.10.1]
GABRA2 (107511477): gamma-aminobutyric acid receptor subunit alpha-2 isoform X1 [K05175]
GABRA5 (107515812): gamma-aminobutyric acid receptor subunit alpha-5 [K05175]
GABRA4 (107519003): gamma-aminobutyric acid receptor subunit alpha-4 isoform X1 [K05175]
GABRA3 (107520595): gamma-aminobutyric acid receptor subunit alpha-3 [K05175]
GABRA1 (107521904): gamma-aminobutyric acid receptor subunit alpha-1 [K05175]
GABRA6 (107521905): gamma-aminobutyric acid receptor subunit alpha-6 [K05175]
GABRB3 (107515750): gamma-aminobutyric acid receptor subunit beta-3 [K05181]
GABRB1 (107518995): gamma-aminobutyric acid receptor subunit beta-1 [K05181]
GABRB2 (107521903): gamma-aminobutyric acid receptor subunit beta-2 isoform X1 [K05181]
GABRD (107510686): LOW QUALITY PROTEIN: gamma-aminobutyric acid receptor subunit delta [K05184]
GABRE (107520603): gamma-aminobutyric acid receptor subunit epsilon [K05185]
GABRG1 (107511463): gamma-aminobutyric acid receptor subunit gamma-1 isoform X1 [K05186]
GABRG3 (107515749): gamma-aminobutyric acid receptor subunit gamma-3 isoform X1 [K05186]
GABRG2 (107521929): gamma-aminobutyric acid receptor subunit gamma-2 isoform X1 [K05186]
GABRP (107518477): gamma-aminobutyric acid receptor subunit pi [K05189]
GABRR2 (107508662): gamma-aminobutyric acid receptor subunit rho-2 [K05190]
GABRR1 (107508665): gamma-aminobutyric acid receptor subunit rho-1 [K05190]
GABRR3 (107516604): gamma-aminobutyric acid receptor subunit rho-3 [K05190]
GABRQ (107520600): gamma-aminobutyric acid receptor subunit theta [K05192]
ATN1 (107519827): atrophin-1 (dentatorubral-pallidoluysian atrophy protein) [K05626]
RERE (107517682): arginine-glutamic acid dipeptide repeats protein [K05628]
CDH1 (107520648): cadherin-1 isoform X2 [K05689]
CTNND1 (107518391): catenin delta-1 isoform X1 [K05690]
CTNNA2 (107499343): catenin alpha-2 isoform X1 [K05691]
CTNNA3 (107510357): catenin alpha-3 [K05691]
CTNNA1 (107518703): catenin alpha-1 [K05691]
ACTB (107515934): actin, cytoplasmic 1 [K05692]
ACTG1 (107520262): actin, cytoplasmic 2 [K05692]
ACTN1 (107503261): alpha-actinin-1 isoform X1 [K05699]
ACTN4 (107520952): alpha-actinin-4 [K05699]
VCL (107503016): vinculin isoform X2 [K05700]
TJP1 (107515774): tight junction protein ZO-1 isoform X5 [K05701]
AFDN (107518106): afadin isoform X1 [K05702]
PTK2 (107504408): focal adhesion kinase 1 isoform X1 [K05725; EC 2.7.10.2]
VAV2 (107502025): guanine nucleotide exchange factor VAV2-like [K05730]
VAV1 (107511258): proto-oncogene vav isoform X1 [K05730]
VAV3 (107518292): guanine nucleotide exchange factor VAV3 isoform X1 [K05730]
ARHGAP35 (107516007): glucocorticoid receptor DNA-binding factor 1 [K05732]
107517100: LOW QUALITY PROTEIN: protein enabled homolog [K05746]
ENAH (107521070): LOW QUALITY PROTEIN: protein enabled homolog [K05746]
CYFIP1 (107505088): cytoplasmic FMR1-interacting protein 1 isoform X1 [K05749]
CYFIP2 (107521885): cytoplasmic FMR1-interacting protein 2 isoform X1 [K05749]
NCKAP1 (107513283): NCK-associated protein 1 [K05750]
NCKAP1L (107521073): NCK-associated protein 1 [K05750]
ABI2 (107519365): abl interactor 2 [K05751]
BRK1 (107498364): chromosome 3 open reading frame 10 [K05752]
WASF1 (107519372): wiskott-Aldrich syndrome protein family member 1 isoform X1 [K05753]
ARPC5L (107506642): actin-related protein 2/3 complex subunit 5-like protein [K05754]
ARPC5 (107511298): actin-related protein 2/3 complex subunit 5 [K05754]
ARPC4 (107504870): actin-related protein 2/3 complex subunit 4 [K05755]
ARPC3 (107513242): actin-related protein 2/3 complex subunit 3 isoform X1 [K05756]
ARPC1B (107517854): actin-related protein 2/3 complex subunit 1B [K05757]
ARPC1A (107517855): LOW QUALITY PROTEIN: actin-related protein 2/3 complex subunit 1A [K05757]
ARPC2 (107516729): actin-related protein 2/3 complex subunit 2 [K05758]
PTK2B (107515459): protein-tyrosine kinase 2-beta isoform X1 [K05871; EC 2.7.10.2]
PALS1 (107503256): LOW QUALITY PROTEIN: MAGUK p55 subfamily member 5 [K06091]
MPDZ (107519854): multiple PDZ domain protein [K06095]
AMOTL2 (107508488): angiomotin like [K06104]
AMOTL1 (107517693): angiomotin like [K06104]
PSENEN (107497630): gamma-secretase subunit PEN-2 [K06170]
NCSTN (107508040): nicastrin [K06171]
APH1A (107499033): gamma-secretase subunit APH-1A [K06172]
APH1B (107508993): gamma-secretase subunit APH-1B [K06172]
PPP1CA (107503728): serine/threonine-protein phosphatase PP1-alpha catalytic subunit [K06269; EC 3.1.3.16]
PPP1CB (107511165): serine/threonine-protein phosphatase PP1-beta catalytic subunit [K06269; EC 3.1.3.16]
PPP1CC (107513247): serine/threonine-protein phosphatase PP1-gamma catalytic subunit [K06269; EC 3.1.3.16]
VASP (107515989): vasodilator-stimulated phosphoprotein isoform X1 [K06274]
CDH5 (107519707): cadherin-5 [K06533]
YWHAE (107507733): 14-3-3 protein epsilon [K06630]
MOB1A (107502926): MOB kinase activator 1A isoform X1 [K06685]
MOB1B (107504023): MOB kinase activator 1B isoform X1 [K06685]
ADAM10 (107518608): disintegrin and metalloproteinase domain-containing protein 10 [K06704; EC 3.4.24.81]
CDH2 (107497804): cadherin-2 isoform X1 [K06736]
CDH3 (107520628): cadherin 3, type 1, P-cadherin [K06796]
CDH4 (107503663): cadherin 4, type 1, R-cadherin [K06797]
CDH7 (107516570): cadherin 7, type 2 [K06799]
CDH8 (107513709): cadherin 8, type 2 [K06800]
CDH10 (107506592): cadherin 10, type 2, T2-cadherin [K06802]
CDH11 (107513670): cadherin 11, type 2, OB-cadherin [K06803]
CDH12 (107506593): cadherin 12, type 2, N-cadherin 2 [K06804]
CDH18 (107521447): cadherin 18, type 2 [K06805]
CDH19 (107505300): cadherin 19, type 2 [K06806]
CDH20 (107516194): cadherin 20, type 2 [K06807]
CDH13 (107521358): cadherin 13, H-cadherin [K06808]
CDH15 (107502368): cadherin 15, M-cadherin [K06809]
CDH16 (107519876): cadherin 16, KSP-cadherin [K06810]
CDH17 (107502367): cadherin-17 [K06811]
CDH22 (107498285): cadherin 22 [K06812]
CDH23 (107519508): cadherin 23 [K06813]
IKBKB (107501353): inhibitor of nuclear factor kappa-B kinase subunit beta isoform X1 [K07209; EC 2.7.11.10]
IKBKG (107499585): NF-kappa-B essential modulator isoform X1 [K07210]
GJA1 (107515269): gap junction alpha-1 protein [K07372]
DSG1 (107503236): desmoglein 1 [K07596]
DSG2 (107503238): desmoglein 2 [K07597]
DSG3 (107503235): desmoglein 3 [K07598]
DSG4 (107503237): desmoglein 4 [K07599]
DSC1 (107503234): desmocollin 1 [K07600]
DSC2 (107503241): desmocollin-2 isoform X1 [K07601]
DSC3 (107503239): desmocollin 3 [K07602]
KRT18 (107509837): keratin, type I cytoskeletal 18 [K07604]
107513759: keratin, type I cuticular Ha7-like [K07604]
107513760: keratin, type I cytoskeletal 42 [K07604]
KRT23 (107513768): keratin, type I cytoskeletal 23 [K07604]
KRT28 (107513769): keratin, type I cytoskeletal 28 [K07604]
KRT10 (107513770): LOW QUALITY PROTEIN: keratin, type I cytoskeletal 10 [K07604]
KRT12 (107513771): keratin, type I cytoskeletal 12 [K07604]
KRT40 (107513772): keratin, type I cytoskeletal 40-like [K07604]
KRT20 (107513774): keratin, type I cytoskeletal 20 [K07604]
107513792: keratin, type I cuticular Ha7-like [K07604]
KRT38 (107513793): keratin, type I cuticular Ha8 [K07604]
107513794: keratin, type I cytoskeletal 15 [K07604]
107513795: keratin, type I cytoskeletal 13-like [K07604]
KRT19 (107513796): keratin, type I cytoskeletal 19 [K07604]
KRT24 (107513868): keratin, type I cytoskeletal 24 isoform X1 [K07604]
KRT25 (107513869): keratin, type I cytoskeletal 25 [K07604]
KRT26 (107513870): keratin, type I cytoskeletal 26 [K07604]
107513871: keratin, type I cytoskeletal 27 isoform X1 [K07604]
KRT33A (107513872): keratin, type I cuticular Ha3-I [K07604]
107513873: keratin, type I cuticular Ha3-I-like [K07604]
107513874: keratin, type I cuticular Ha4 [K07604]
107513875: keratin, type I cuticular Ha1 [K07604]
KRT32 (107513876): keratin, type I cuticular Ha2 [K07604]
KRT36 (107513877): keratin, type I cuticular Ha6 [K07604]
KRT35 (107513878): keratin, type I cuticular Ha5 [K07604]
107513879: keratin, type I cytoskeletal 14 [K07604]
KRT16 (107513880): keratin, type I cytoskeletal 16 [K07604]
KRT17 (107513882): keratin, type I cytoskeletal 17 [K07604]
107509772: keratin, type II cuticular Hb6 [K07605]
107509773: keratin, type II cuticular Hb5-like [K07605]
KRT82 (107509774): keratin, type II cuticular Hb2 [K07605]
107509779: keratin, type II microfibrillar, component 7C [K07605]
107509780: keratin, type II cuticular Hb5 [K07605]
KRT84 (107509781): keratin, type II cuticular Hb4 [K07605]
KRT5 (107509782): keratin, type II cytoskeletal 5 [K07605]
107509783: keratin, type II cytoskeletal 71 [K07605]
KRT74 (107509784): keratin, type II cytoskeletal 74 [K07605]
KRT72 (107509785): keratin, type II cytoskeletal 72 isoform X1 [K07605]
KRT2 (107509786): keratin, type II cytoskeletal 2 epidermal isoform X1 [K07605]
KRT1 (107509788): keratin, type II cytoskeletal 1 [K07605]
KRT77 (107509789): keratin, type II cytoskeletal 1b isoform X1 [K07605]
107509791: keratin, type II cytoskeletal 2 oral-like isoform X1 [K07605]
KRT3 (107509792): keratin, type II cytoskeletal 3 [K07605]
KRT4 (107509793): keratin, type II cytoskeletal 4 [K07605]
KRT80 (107509825): keratin, type II cytoskeletal 80 isoform X1 [K07605]
107509826: keratin, type II cuticular Hb1-like [K07605]
107509827: keratin, type II cuticular Hb1 isoform X1 [K07605]
KRT7 (107509828): keratin, type II cytoskeletal 7 [K07605]
KRT6A (107509829): keratin, type II cytoskeletal 6C [K07605]
107509831: keratin, type II cytoskeletal 75 [K07605]
107509832: keratin, type II cytoskeletal 5-like [K07605]
KRT73 (107509833): keratin, type II cytoskeletal 73 [K07605]
KRT79 (107509834): keratin, type II cytoskeletal 79 [K07605]
KRT78 (107509835): keratin, type II cytoskeletal 78 [K07605]
KRT8 (107509836): keratin, type II cytoskeletal 8 [K07605]
VIM (107513674): vimentin [K07606]
DES (107516772): desmin [K07610]
KRAS (107497434): GTPase KRas isoform X1 [K07827]
NRAS (107499847): LOW QUALITY PROTEIN: GTPase NRas [K07828]
RRAS (107498824): ras-related protein R-Ras isoform X1 [K07829]
RRAS2 (107521687): ras-related protein R-Ras2 [K07830]
MRAS (107513955): ras-related protein M-Ras isoform X1 [K07831]
RAC2 (107519267): ras-related C3 botulinum toxin substrate 2 [K07860]
RAC3 (107520254): ras-related C3 botulinum toxin substrate 3 isoform X1 [K07861]
LATS2 (107514364): serine/threonine-protein kinase LATS2 [K08791; EC 2.7.11.1]
LATS1 (107518457): serine/threonine-protein kinase LATS1 [K08791; EC 2.7.11.1]
CSNK1A1 (107513552): casein kinase I isoform X1 [K08957; EC 2.7.11.1]
TEAD3 (107497885): transcriptional enhancer factor TEF-5 isoform X1 [K09448]
TEAD2 (107498859): transcriptional enhancer factor TEF-4 isoform X1 [K09448]
TEAD4 (107502697): transcriptional enhancer factor TEF-3 isoform X1 [K09448]
TEAD1 (107505343): transcriptional enhancer factor TEF-1 isoform X1 [K09448]
JUP (107513800): LOW QUALITY PROTEIN: junction plakoglobin [K10056]
MYO1H (107500127): unconventional myosin-Ih isoform X1 [K10356]
MYO1E (107501056): unconventional myosin-Ie [K10356]
MYO1C (107507725): unconventional myosin-Ic isoform X1 [K10356]
MYO1G (107512399): LOW QUALITY PROTEIN: unconventional myosin-Ig [K10356]
MYO1B (107514211): unconventional myosin-Ib isoform X1 [K10356]
MYO1D (107514643): unconventional myosin-Id isoform X1 [K10356]
MYO1F (107519901): unconventional myosin-If [K10356]
MYO1A (107521268): unconventional myosin-Ia [K10356]
MYO7A (107519181): unconventional myosin-VIIa isoform X1 [K10359]
FMN1 (107518790): formin 1 [K10367]
DSP (107507209): LOW QUALITY PROTEIN: desmoplakin [K10381]
PKP1 (107513649): plakophilin 1 [K10387]
PKP2 (107498425): plakophilin 2 [K12642]
ERBIN (107517428): erbb2-interacting protein [K12796]
PPP1R1B (107520681): protein phosphatase 1 regulatory subunit 1B isoform X1 [K15494]
YWHAQ (107498267): 14-3-3 protein theta [K16197]
YWHAZ (107512228): 14-3-3 protein zeta/delta [K16197]
YWHAB (107514565): 14-3-3 protein beta/alpha [K16197]
YWHAH (107502395): 14-3-3 protein eta [K16198]
YWHAG (107511797): 14-3-3 protein gamma [K16198]
118605247: LOW QUALITY PROTEIN: protocadherin alpha-13-like [K16493]
PCDHB8 (107499700): protocadherin beta-8 [K16494]
107499708: protocadherin beta-16-like isoform X1 [K16494]
118605279: protocadherin beta-2 isoform X1 [K16494]
118605588: protocadherin beta-18-like isoform X1 [K16494]
107499682: protocadherin gamma subfamily B [K16496]
PCDH1 (107499694): protocadherin delta 1 [K16498]
PCDH9 (107506488): protocadherin delta 1 [K16498]
PCDH11X (107511903): protocadherin delta 1 [K16498]
PCDH20 (107512032): protocadherin delta 1 [K16498]
PCDH7 (107512718): protocadherin delta 1 [K16498]
PCDH12 (107499691): protocadherin 12/17/18, delta 2 [K16499]
PCDH19 (107503354): protocadherin 12/17/18, delta 2 [K16499, K28837]
PCDH17 (107511639): protocadherin 12/17/18, delta 2 [K16499]
PCDH10 (107516235): protocadherin 12/17/18, delta 2 [K16499]
PCDH18 (107516239): protocadherin 12/17/18, delta 2 [K16499]
PCDH8 (107517459): protocadherin 12/17/18, delta 2 [K16499]
PCDH15 (107515487): protocadherin-15 [K16500]
FAT2 (107497165): protocadherin Fat 2 isoform X1 [K16506]
FAT1 (107510432): protocadherin Fat 1 isoform X1 [K16506]
FAT3 (107517674): protocadherin Fat 3 isoform X1 [K16506]
DCHS1 (107510101): protocadherin-16/23 [K16507]
DCHS2 (107510765): protocadherin-16/23 [K16507]
FAT4 (107518502): protocadherin Fat 4 [K16669]
AJUBA (107498033): LIM domain-containing protein ajuba [K16682]
107509051: LIM domain-containing protein 1-like [K16682]
LIMD1 (107509087): LIM domain-containing protein 1 [K16682]
WTIP (107521420): LOW QUALITY PROTEIN: Wilms tumor protein 1-interacting protein [K16682]
NF2 (107520479): merlin isoform X1 [K16684]
WWC1 (107514072): protein KIBRA isoform X1 [K16685]
SAV1 (107511444): protein salvador homolog 1 [K16686]
YAP1 (107504642): transcriptional coactivator YAP1 isoform X1 [K16687]
WWTR1 (107497880): WW domain-containing transcription regulator protein 1 [K16820]
ACTR2 (107518315): actin-related protein 2 isoform X1 [K17260]
ROCK2 (107501194): rho-associated protein kinase 2 isoform X1 [K17388; EC 2.7.11.39]
ACTR3 (107516501): actin-related protein 3 [K18584]
ACTR3B (107520306): actin-related protein 3B isoform X1 [K18584]
SHOC2 (107511392): leucine-rich repeat protein SHOC2 [K19613]
ANKRD6 (107508654): ankyrin repeat domain-containing protein 6 [K21435]
USH1C (107508031): harmonin [K21877]
USH1G (107503773): Usher syndrome type-1G protein [K21878]
TMC4 (107503040): transmembrane channel-like protein 4 isoform X1 [K21988]
TMC3 (107505312): transmembrane channel-like protein 3 [K21988]
TMC8 (107510057): transmembrane channel-like protein 8 isoform X3 [K21988]
TMC6 (107510058): transmembrane channel-like protein 6 isoform X1 [K21988]
TMC1 (107511643): transmembrane channel-like protein 1 isoform X1 [K21988]
TMC2 (107515299): transmembrane channel-like protein 2 [K21988]
TMC7 (107516839): transmembrane channel-like protein 7 isoform X2 [K21988]
TMC5 (107516866): transmembrane channel-like protein 5 isoform X1 [K21988]
LIMA1 (107514267): LIM domain and actin-binding protein 1 [K23026]
EVL (107497562): LOW QUALITY PROTEIN: ena/VASP-like protein [K23487]
CTNND2 (107520200): catenin delta-2 isoform X3 [K23491]
CIB2 (107500526): calcium and integrin-binding protein 2 [K23837]
LHFPL2 (107497230): LHFPL tetraspan subfamily member 2 protein [K23893]
LHFPL5 (107497875): LHFPL tetraspan subfamily member 5 protein [K23893]
LHFPL4 (107505028): LHFPL tetraspan subfamily member 4 protein [K23893]
LHFPL1 (107509896): LHFPL tetraspan subfamily member 1 protein isoform X1 [K23893]
LHFPL6 (107510384): LHFPL tetraspan subfamily member 6 protein [K23893]
LHFPL3 (107511504): LHFPL tetraspan subfamily member 3 protein isoform X1 [K23893]
TMIE (107509060): transmembrane inner ear expressed protein [K23907]
PKP3 (107506960): plakophilin 3 [K28841]

Name of this pathway: Cadherin signaling - Rousettus aegyptiacus (Egyptian rousette)
KEGG pathway ray04519
